L-cysteine biosynthesis in Novosphingobium chloroacetimidivorans

Class: Amino-acid biosynthesis. Proteins placed by automatic annotation (unreviewed entries).

Sub-pathway: L-cysteine from L-serine
Step 2 of 2: cysteine synthase (EC 2.5.1.47). Genes: HNO88_000030 (A0A7W7NTQ0)
  O-acetyl-L-serine + hydrogen sulfide = L-cysteine + acetate [RHEA:14829]
